EMBL GEMs Thermus oshimai JL 2: Histidine metabolism
Organism: Thermus oshimai JL 2
9 reactions and 13 genes.
The model file names no subsystems; reactions are grouped by the subsystem or pathway that their identifiers have in BiGG, VMH, KEGG or MetaCyc, so a group may be only a fragment of its pathway.

1. 1-(5-phosphoribosyl)-5-[(5-phosphoribosylamino)methylideneamino)imidazole-4-carboxamide isomerase (PRMICI), EC 5.3.1.16
   1-(5-Phosphoribosyl)-5-[(5-phosphoribosylamino)methylideneamino]imidazole-4-carboxamide <=> 5-[(5-phospho-1-deoxyribulos-1-ylamino)methylideneamino]-1-(5-phosphoribosyl)imidazole-4-carboxamide  (cytosol)
   Genes: WP_016329414.1

2. Imidazole-glycerol-3-phosphate synthase (IG3PS), EC 4.1.3.-
   L-Glutamine + 5-[(5-phospho-1-deoxyribulos-1-ylamino)methylideneamino]-1-(5-phosphoribosyl)imidazole-4-carboxamide => 5-Amino-1-(5-Phospho-D-ribosyl)imidazole-4-carboxamide + D-erythro-1-(Imidazol-4-yl)glycerol 3-phosphate + L-Glutamate + H+  (cytosol)
   Genes: WP_016329849.1 or (WP_016328984.1 and WP_016329849.1)

3. Imidazoleglycerol-phosphate dehydratase (IGPDH), EC 4.2.1.19
   D-erythro-1-(Imidazol-4-yl)glycerol 3-phosphate => H2O + 3-(Imidazol-4-yl)-2-oxopropyl phosphate  (cytosol)
   Genes: WP_016328983.1

4. Histidinol-phosphate transaminase (HSTPT), EC 2.6.1.9
   L-Glutamate + 3-(Imidazol-4-yl)-2-oxopropyl phosphate => 2-Oxoglutarate + L-Histidinol phosphate  (cytosol)
   Genes: WP_016328982.1 or WP_041436901.1

5. Histidinol-phosphatase (HISTP), EC 3.1.3.15
   H2O + L-Histidinol phosphate => L-Histidinol + Phosphate  (cytosol)
   Genes: WP_016328639.1 or WP_016328983.1 or WP_016330143.1

6. Histidinol dehydrogenase (HISTD), EC 1.1.1.23
   H2O + L-Histidinol + 2 Nicotinamide adenine dinucleotide => 3 H+ + L-Histidine + 2 Nicotinamide adenine dinucleotide - reduced  (cytosol)
   Genes: WP_016329647.1

7. Phosphoribosylpyrophosphate synthetase (PRPPS), EC 2.7.6.1
   ATP + Alpha-D-Ribose 5-phosphate <=> AMP + H+ + 5-Phospho-alpha-D-ribose 1-diphosphate  (cytosol)
   Genes: WP_016328667.1 or WP_016328911.1

8. ATP phosphoribosyltransferase (ATPPRT), EC 2.4.2.17
   ATP + 5-Phospho-alpha-D-ribose 1-diphosphate => Diphosphate + 1-(5-Phosphoribosyl)-ATP  (cytosol)
   Genes: WP_016328517.1

9. Phosphoribosyl-ATP pyrophosphatase (PRATPP), EC 3.6.1.31
   H2O + 1-(5-Phosphoribosyl)-ATP => H+ + Diphosphate + 1-(5-Phosphoribosyl)-AMP  (cytosol)
   Genes: WP_026234163.1

Genes: WP_016328517.1, WP_016329647.1, WP_016328639.1, WP_016328983.1, WP_016330143.1, WP_016328982.1, WP_041436901.1, WP_016329849.1, WP_016328984.1, WP_026234163.1, WP_016329414.1, WP_016328667.1, WP_016328911.1